Organism: Fimbriiglobus ruber. Proteins placed by automatic annotation (unreviewed entries).

Sub-pathway: sirohydrochlorin from precorrin-2
Step 1 of 1: precorrin-2 dehydrogenase (EC 1.3.1.76). Genes: FRUB_05228 (A0A225DT10)
  precorrin-2 + NAD(+) = sirohydrochlorin + NADH + 2 H(+) [RHEA:15613]

Pathway: siroheme biosynthesis (porphyrin-containing compound metabolism) in Fimbriiglobus ruber.
